Cell cycle organisation > mitosis and meiosis > meiotic recombination > meiotic crossover > RTR Holliday junction dissolution complex > non-catalytic accessory component RMI2
Dioscorea dumetorum, MapMan bin assignment (PLAZA 5.0)

Identifier: 13.3.5.5.3.4
Parent bin: Cell cycle organisation > mitosis and meiosis > meiotic recombination > meiotic crossover > RTR Holliday junction dissolution complex

Genes assigned to this bin (2):
- DDU037G0005
- DDU693G0132
